Methane metabolism in Plasmodium knowlesi (strain H)
Subsystem of Path2Models BMID000000140464, a genome-scale metabolic model of Plasmodium knowlesi (strain H). It holds 14 reactions and 17 genes.
The model assigns no subsystems; reactions are grouped by the KEGG pathway of their KEGG reaction, so a group may be only a fragment of its pathway. Arrows are two-way because the pipeline did not curate directions.

1. D-fructose-1,6-bisphosphate D-glyceraldehyde-3-phosphate-lyase (glycerone-phosphate-forming) (MNXR2184_i), EC 4.1.2.13
   D-fructofuranose 1,6-bisphosphate(4-) <=> D-glyceraldehyde 3-phosphate + glycerone phosphate  (intracellular)
   Genes: PKNH_1237500

2. 2-Phospho-D-glycerate 2,3-phosphomutase (MNXR4195_i), EC 5.4.2.1, 5.4.2.4
   3-phospho-D-glycerate <=> 2-phospho-D-glycerate  (intracellular)
   Genes: PKNH_0917800

3. 2-phospho-D-glycerate hydro-lyase (phosphoenolpyruvate-forming) (MNXR1898_i), EC 4.2.1.11
   H2O + phosphoenolpyruvate <=> 2-phospho-D-glycerate  (intracellular)
   Genes: PKNH_0816200

4. ATP:D-fructose-6-phosphate 1-phosphotransferase (MNXR39694_i), EC 2.7.1.11
   H(+) + D-fructofuranose 1,6-bisphosphate(4-) + ADP <=> ATP + beta-D-fructofuranose 6-phosphate(2-)  (intracellular)
   Genes: PKNH_0713400

5. D-Fructose-1,6-bisphosphate 1-phosphohydrolase (MNXR39683_i), EC 3.1.3.11
   H2O + D-fructofuranose 1,6-bisphosphate(4-) <=> beta-D-fructofuranose 6-phosphate(2-) + phosphate  (intracellular)
   Genes: PKNH_0713400

6. Acetate:CoA ligase (AMP-forming) (MNXR453_i), EC 6.2.1.1
   diphosphate(3-) + AMP + acetyl-CoA(4-) <=> CoA + acetate + ATP  (intracellular)
   Genes: PKNH_1122000

7. phosphate:oxaloacetate carboxy-lyase (adding phosphate;phosphoenolpyruvate-forming) (MNXR4381_i), EC 4.1.1.31
   H(+) + oxaloacetate + phosphate <=> CO(2) + H2O + phosphoenolpyruvate  (intracellular)
   Genes: PKNH_1332000 or PKNH_1258600

8. pyruvate:ferredoxin 2-oxidoreductase (CoA-acetylating) (MNXR56605_i), EC 1.2.7.-, 1.2.7.1
   H(+) + CO(2) + reduced ferredoxin + acetyl-CoA(4-) <=> CoA + oxidized ferredoxin + pyruvate  (intracellular)
   Genes: PKNH_0504500 or PKNH_0605000 or PKNH_0922300 or PKNH_1235800 or PKNH_1451700

9. ATP:pyruvate,water phosphotransferase (MNXR4414_i), EC 2.7.9.2
   H2O + pyruvate + ATP <=> 2 H(+) + AMP + phosphoenolpyruvate + phosphate  (intracellular)
   Genes: PKNH_0621600 or PKNH_1123000

10. methanol:NAD+ oxidoreductase (MNXR640_i), EC 1.1.1.244
   H(+) + NADH(2-) + formaldehyde <=> methanol + NAD(+)  (intracellular)
   Genes: PKNH_0116700

11. Methanol:oxygen oxidereductase (MNXR10335_i), EC 1.1.3.13
   hydrogen peroxide + formaldehyde <=> methanol + dioxygen  (intracellular)
   Genes: PKNH_0116700

12. methanol:ferricytochrome-c oxidoreductase (MNXR14745_i), EC 1.1.2.7
   2 H(+) + 2 ferrocytochrome c + formaldehyde <=> methanol + 2 ferricytochrome c  (intracellular)
   Genes: PKNH_0116700

13. 5,10-Methylenetetrahydrofolate:glycine hydroxymethyltransferase (MNXR2619_i), EC 2.1.2.1
   (6R)-5,10-methylenetetrahydrofolate + H2O + glycine <=> L-serine + (6S)-5,6,7,8-tetrahydrofolate  (intracellular)
   Genes: PKNH_1455300 or PKNH_1105800

14. L-Serine:glyoxylate aminotransferase (MNXR5465_i), EC 2.6.1.45
   L-serine + glyoxylate <=> glycine + 3-hydroxypyruvate  (intracellular)
   Genes: PKNH_1455300

Genes: PKNH_1237500, PKNH_0816200, PKNH_0917800, PKNH_0713400, PKNH_1122000, PKNH_1455300, PKNH_1105800, PKNH_1332000, PKNH_1258600, PKNH_0116700, PKNH_0504500, PKNH_0605000, PKNH_0922300, PKNH_1235800, PKNH_1451700, PKNH_0621600, PKNH_1123000